AGORA2 Parabacteroides goldsteinii CL02T12C30: Vitamin B12 metabolism
Organism: Parabacteroides goldsteinii CL02T12C30
24 reactions and 17 genes.
Reactions are grouped by the subsystem they have in other AGORA2 strains.

1. Cobinamide adenyltransferase, EC 2.5.1.17
   ATP + Cobinamide + H+ ⇌ Adenosyl cobinamide + triphosphate(5-)  (cytoplasm)

2. Adenosyl cobinamide kinase, EC 2.7.1.156
   Adenosyl cobinamide + ATP → Adenosyl cobinamide phosphate + ADP + H+  (cytoplasm)
   Genes: HMPREF1076_RS11780

3. Adenosyl cobinamide phosphate guanyltransferase, EC 2.7.1.156
   Adenosyl cobinamide phosphate + GTP + H+ → Adenosine-GDP-cobinamide + Diphosphate  (cytoplasm)
   Genes: 999418.3.2414_35.peg

4. Adenosylcobalamin 5-phosphate synthase, EC 3.1.3.73
   Adenosine-GDP-cobinamide + N1-(alpha-D-ribosyl)-5,6-dimethylbenzimidazole → Adenosylcobalamin + GMP + H+  (cytoplasm)
   Genes: 999418.3.2416_37.peg

5. Adenosyl cobinamide kinase (GTP), EC 2.7.1.156
   Adenosyl cobinamide + GTP → Adenosyl cobinamide phosphate + GDP + H+  (cytoplasm)
   Genes: HMPREF1076_RS11780

6. precorrin-3B C17-methyltransferase, EC 2.1.1.131
   S-Adenosyl-L-methionine + cobalt-precorrin 3 → S-Adenosyl-L-homocysteine + cobalt-precorrin 4  (cytoplasm)
   Genes: 999418.3.1947_9.peg or 999418.3.1949_9_24.peg

7. Precorrin-5 C1-methyltransferase, step 2
   S-Adenosyl-L-methionine + Cobalt-precorrin-5b → S-Adenosyl-L-homocysteine + cobalt-precorrin 6  (cytoplasm)
   Genes: 999418.3.1946_15_13.peg

8. precorrin-6A reductase, EC 1.3.1.54
   cobalt-precorrin 6 + H+ + NADPH → cobalt-dihydro-precorrin 6 + NADP+  (cytoplasm)
   Genes: 999418.3.1946_15_13.peg

9. precorrin-6Y C5,15-methyltransferase (decarboxylating), EC 2.1.1.132
   2 S-Adenosyl-L-methionine + cobalt-dihydro-precorrin 6 → 2 S-Adenosyl-L-homocysteine + CO2 + cobalt-precorrin 8 + H+  (cytoplasm)
   Genes: 999418.3.1948_21_17.peg

10. precorrin-8X methylmutase, EC 5.4.1.2
   cobalt-precorrin 8 ⇌ Cobyrinate  (cytoplasm)
   Genes: 999418.3.1949_9_24.peg

11. Cob(II)yrinate a,c-diamide synthase (glutamine-hydrolysing), EC 6.3.1.-
   2 ATP + Cobyrinate + 2 L-glutamine + H2O → 2 ADP + Cob(II)yrinate a,c diamide + 2 L-glutamate + H+ + Diphosphate  (cytoplasm)
   Genes: 999418.3.3446_27.peg

12. Oxygen Independent coproporphyrinogen-III oxidase, EC 1.3.99.22
   2 S-Adenosyl-L-methionine + Coproporphyrinogen III → 2 CO2 + 2 5-Deoxyadenosine + 2 L-methionine + Protoporphyrinogen IX  (cytoplasm)
   Genes: HMPREF1076_RS20485

13. cob(I)yrinic acid a,c-diamide adenosyltransferase, EC 2.5.1.17
   ATP + Cob(I)yrinate a,c diamide + H+ → Adenosyl cobyrinate diamide + triphosphate(5-)  (cytoplasm)
   Genes: 999418.3.3450_31.peg or 999418.3.698_31.peg

14. adenosylcobyric acid synthase (glutamine-hydrolysing), EC 6.3.5.10
   Adenosyl cobyrinate diamide + 4 ATP + 4 L-glutamine + 4 H2O → adenosyl-cobyric acid + 4 ADP + 4 L-glutamate + 4 H+ + 4 phosphate  (cytoplasm)
   Genes: 999418.3.3374.peg

15. adenosylcobinamide-phosphate synthase, EC 6.3.1.10
   adenosyl-cobyric acid + D-1-Aminopropan-2-ol O-phosphate + ATP → Adenosyl cobinamide phosphate + ADP + H+ + phosphate  (cytoplasm)
   Genes: 999418.3.2412_33.peg

16. precorrin-3B C17-methyltransferase, EC 2.1.1.131
   S-Adenosyl-L-methionine + Precorrin 3B → S-Adenosyl-L-homocysteine + 3 H+ + Precorrin 4  (cytoplasm)
   Genes: 999418.3.1947_9.peg or 999418.3.1949_9_24.peg

17. precorrin-2 C20-methyltransferase, EC 2.1.1.130
   S-Adenosyl-L-methionine + dihydrosirohydrochlorin → S-Adenosyl-L-homocysteine + H+ + Precorrin 3 A  (cytoplasm)
   Genes: 999418.3.1941.peg

18. precorrin-6A reductase, EC 1.3.1.54
   H+ + NADPH + Precorrin 6A → NADP+ + Precorrin 6B  (cytoplasm)
   Genes: 999418.3.1946_15_13.peg

19. precorrin-6Y C5,15-methyltransferase (decarboxylating), EC 2.1.1.132
   2 S-Adenosyl-L-methionine + Precorrin 6B → 2 S-Adenosyl-L-homocysteine + CO2 + 2 H+ + Precorrin 8  (cytoplasm)
   Genes: 999418.3.1948_21_17.peg

20. precorrin-8X methylmutase, EC 5.4.1.2
   H+ + Precorrin 8 → Hydrogenobyrinate  (cytoplasm)
   Genes: 999418.3.1949_9_24.peg

21. Hydrogenobyrinate  <=> Hydrogenobyrinate a,c diamide, EC 6.3.5.9, 6.3.5.11
   2 ATP + 2 L-glutamine + H2O + Hydrogenobyrinate → 2 ADP + 2 L-glutamate + H+ + Hydrogenobyrinate a,c diamide + Diphosphate  (cytoplasm)
   Genes: 999418.3.3446_27.peg

22. alpha-ribazole 5-phosphate phosphatase, EC 3.1.3.-
   N1-(5-Phospho-alpha-D-ribosyl)-5,6-dimethylbenzimidazole + H2O → phosphate + N1-(alpha-D-ribosyl)-5,6-dimethylbenzimidazole  (cytoplasm)
   Genes: HMPREF1076_RS11795

23. sirohydrochlorin cobaltochelatase, irreversible, EC 4.99.1.3
   Co2+ + sirohydrochlorin → cobalt-precorrin 2 + H+  (cytoplasm)
   Genes: 999418.3.1952_3.peg

24. threonine-phosphate decarboxylase, EC 4.1.1.81
   H+ + L-Threonine O-3-phosphate → D-1-Aminopropan-2-ol O-phosphate + CO2  (cytoplasm)
   Genes: 999418.3.34.peg

Genes: 999418.3.2414_35.peg, 999418.3.2412_33.peg, 999418.3.3374.peg, HMPREF1076_RS11780, 999418.3.2416_37.peg, 999418.3.1947_9.peg, 999418.3.1949_9_24.peg, 999418.3.1946_15_13.peg, 999418.3.1948_21_17.peg, HMPREF1076_RS20485, 999418.3.3450_31.peg, 999418.3.698_31.peg, 999418.3.3446_27.peg, 999418.3.1941.peg, HMPREF1076_RS11795, 999418.3.1952_3.peg, 999418.3.34.peg